Adcyap1
Organism: Rattus norvegicus (translated from human by orthology)
Evidence: text mining, prediction, high-throughput screens or automatic expansion of pathway diagrams; not curated as such by hand
Identifier: P13589
Protein name: Pituitary adenylate cyclase-activating polypeptide

Text-mined or predicted regulation:
A6HBN7 induces transcription of Adcyap1 [GEREDB; PMID 12122016, 17464199, 19285000]
Fos (Protein c-Fos) induces transcription of Adcyap1 [ExTRI, PAZAR, DoRothEA confidence D; PMID 19342443, 24018543]
Klf6 (Krueppel-like factor 6) induces transcription of Adcyap1 [ExTRI; PMID 10646500, 21329727]
Pgr induces transcription of Adcyap1 [GEREDB; PMID 10537148, 11027674]
Jun (Transcription factor Jun) induces transcription of Adcyap1 [ExTRI; PMID 24018543]
Nfic induces transcription of Adcyap1 [ExTRI; PMID 16606365]
Nr4a1 (Nuclear receptor subfamily 4 group A member 1) induces transcription of Adcyap1 [ExTRI; PMID 11320087]
Nr4a3 (Nuclear receptor subfamily 4 group A member 3) induces transcription of Adcyap1 [ExTRI; PMID 21824204]
Nr5a1 (Steroidogenic factor 1) induces transcription of Adcyap1 [ExTRI; PMID 12920232]
Plagl1 induces transcription of Adcyap1 [ExTRI; PMID 19346254]
Ttf1 induces transcription of Adcyap1 [ExTRI; PMID 12122016]
Transcription factors without a cited paper, each regulates transcription of Adcyap1: A0A0G2JSI8, A0A8I5ZMQ8, Egr1, Foxa1, Gata3, Prdm14, Runx1, Tfap2c [PAZAR, DoRothEA confidence D]; A0A8I6AEB9 [ReMap, DoRothEA confidence D]; Suz12 [ENCODE-proximal]